# Fatty acid elongation - Solanum stenotomum
KEGG pathway sstn00062
Organism: Solanum stenotomum (Eukaryotes > Plants > Eudicots > Nightshade family)
Genes are placed on KEGG's reference pathway by orthology. The organism may not use every step.
Class: Metabolism > Lipid metabolism

[Reactions]
  trans-2,3-Dehydroacyl-CoA => Acyl-CoA. Acyl-CoA + NADP+ <=> trans-2,3-Dehydroacyl-CoA + NADPH + H+ (R07162, EC 1.3.1.38). Catalysed by mitochondrial enoyl-[acyl-carrier protein] reductase / trans-2-enoyl-CoA reductase: 125844435, 125845084, 125849945, 125849947, 125850848.
  trans-Hex-2-enoyl-CoA => Hexanoyl-CoA. trans-Hex-2-enoyl-CoA + NADPH + H+ <=> Hexanoyl-CoA + NADP+ (R06985, EC 1.3.1.38). Catalysed by mitochondrial enoyl-[acyl-carrier protein] reductase / trans-2-enoyl-CoA reductase: 125844435, 125845084, 125849945, 125849947, 125850848.
  trans-Oct-2-enoyl-CoA => Octanoyl-CoA. Octanoyl-CoA + NADP+ <=> trans-Oct-2-enoyl-CoA + NADPH + H+ (R03776, EC 1.3.1.38). Catalysed by mitochondrial enoyl-[acyl-carrier protein] reductase / trans-2-enoyl-CoA reductase: 125844435, 125845084, 125849945, 125849947, 125850848.
  trans-Dec-2-enoyl-CoA => Decanoyl-CoA. Decanoyl-CoA + NADP+ <=> trans-Dec-2-enoyl-CoA + NADPH + H+ (R04753, EC 1.3.1.38). Catalysed by mitochondrial enoyl-[acyl-carrier protein] reductase / trans-2-enoyl-CoA reductase: 125844435, 125845084, 125849945, 125849947, 125850848.
  2-trans-Dodecenoyl-CoA => Lauroyl-CoA. Lauroyl-CoA + NADP+ <=> 2-trans-Dodecenoyl-CoA + NADPH + H+ (R03856, EC 1.3.1.38). Catalysed by mitochondrial enoyl-[acyl-carrier protein] reductase / trans-2-enoyl-CoA reductase: 125844435, 125845084, 125849945, 125849947, 125850848.
  trans-Tetradec-2-enoyl-CoA => Tetradecanoyl-CoA. Tetradecanoyl-CoA + NADP+ <=> trans-Tetradec-2-enoyl-CoA + NADPH + H+ (R03989, EC 1.3.1.38). Catalysed by mitochondrial enoyl-[acyl-carrier protein] reductase / trans-2-enoyl-CoA reductase: 125844435, 125845084, 125849945, 125849947, 125850848.
  trans-Hexadec-2-enoyl-CoA => Palmitoyl-CoA. Palmitoyl-CoA + NADP+ <=> trans-Hexadec-2-enoyl-CoA + NADPH + H+ (R01278, EC 1.3.1.38). Catalysed by mitochondrial enoyl-[acyl-carrier protein] reductase / trans-2-enoyl-CoA reductase: 125844435, 125845084, 125849945, 125849947, 125850848.
  Palmitoyl-CoA => Hexadecanoic acid. Palmitoyl-CoA + H2O <=> CoA + Hexadecanoic acid (R01274, EC 3.1.2.2, 3.1.2.22). Catalysed by acyl-coenzyme A thioesterase 1/2/4: 125851424, 125877364; palmitoyl-protein thioesterase: 125842398, 125843148, 125849069.
  Malonyl-CoA + Very-long-chain acyl-CoA => Very-long-chain 3-oxoacyl-CoA. Very-long-chain acyl-CoA + Malonyl-CoA <=> Very-long-chain 3-oxoacyl-CoA + CO2 + CoA (R10825, EC 2.3.1.199). Catalysed by 3-ketoacyl-CoA synthase: 125841315, 125841724, 125842016, 125843955, 125846697, 125849048, 125856337, 125858649, 125859448, 125860158, 125861692, 125863396, 125865933, 125867400, 125867981, 125869096, 125870667, 125871003, 125872096, 125872106, 125872117, 125872828, 125873092.
  Very-long-chain 3-oxoacyl-CoA => Very-long-chain (3R)-3-hydroxyacyl-CoA. Very-long-chain (3R)-3-hydroxyacyl-CoA + NADP+ <=> Very-long-chain 3-oxoacyl-CoA + NADPH + H+ (R10826, EC 1.1.1.330). Catalysed by 17beta-estradiol 17-dehydrogenase / very-long-chain 3-oxoacyl-CoA reductase: 125847829, 125866751.
  Very-long-chain (3R)-3-hydroxyacyl-CoA => Very-long-chain trans-2,3-dehydroacyl-CoA. Very-long-chain (3R)-3-hydroxyacyl-CoA <=> Very-long-chain trans-2,3-dehydroacyl-CoA + H2O (R10827, EC 4.2.1.134). Catalysed by very-long-chain (3R)-3-hydroxyacyl-CoA dehydratase: 125844053, 125856936.
  Very-long-chain trans-2,3-dehydroacyl-CoA => Long-chain acyl-CoA. Very-long-chain acyl-CoA + NADP+ <=> Very-long-chain trans-2,3-dehydroacyl-CoA + NADPH + H+ (R10828, EC 1.3.1.93). Catalysed by very-long-chain enoyl-CoA reductase: 125867929.
  Long-chain acyl-CoA => Long-chain fatty acid. Long-chain acyl-CoA + H2O <=> Long-chain fatty acid + CoA (R09450, EC 3.1.2.2). Catalysed by acyl-coenzyme A thioesterase 1/2/4: 125851424, 125877364.

[Compounds on the reference map, across all species]
Acetyl-CoA; Acyl-CoA; Malonyl-CoA; Butanoyl-CoA; Palmitoyl-CoA; Fatty acid; Hexadecanoic acid; 3-Oxoacyl-CoA; 2,3-Dehydroacyl-CoA; Long-chain fatty acid; (3S)-3-Hydroxyacyl-CoA; trans-2,3-Dehydroacyl-CoA; Lauroyl-CoA; Octanoyl-CoA; Tetradecanoyl-CoA; Long-chain acyl-CoA; 2-trans-Dodecenoyl-CoA; (S)-3-Hydroxyhexadecanoyl-CoA; 3-Oxopalmitoyl-CoA; (S)-3-Hydroxytetradecanoyl-CoA; 3-Oxotetradecanoyl-CoA; (S)-3-Hydroxydodecanoyl-CoA; 3-Oxododecanoyl-CoA; (S)-Hydroxydecanoyl-CoA; 3-Oxodecanoyl-CoA; (S)-3-Hydroxyoctanoyl-CoA; 3-Oxooctanoyl-CoA; (S)-Hydroxyhexanoyl-CoA; 3-Oxohexanoyl-CoA; Hexanoyl-CoA; trans-Hex-2-enoyl-CoA; trans-Hexadec-2-enoyl-CoA; trans-Tetradec-2-enoyl-CoA; Decanoyl-CoA; trans-Dec-2-enoyl-CoA; trans-Oct-2-enoyl-CoA; Very-long-chain acyl-CoA; Very-long-chain 3-oxoacyl-CoA; Very-long-chain (3R)-3-hydroxyacyl-CoA; Very-long-chain trans-2,3-dehydroacyl-CoA

[Modules complete in this genome]
  Fatty acid elongation in endoplasmic reticulum (M00415)

[Related pathways]
  Fatty acid degradation; Cutin, suberine and wax biosynthesis
